Organism: Pongo abelii. Proteins placed by automatic annotation (unreviewed entries).

Member: purine-nucleoside phosphorylase (EC 2.4.2.1). Genes: PNP (A0A2J8TT03)
  guanosine + phosphate = alpha-D-ribose 1-phosphate + guanine [RHEA:13233]
  inosine + phosphate = alpha-D-ribose 1-phosphate + hypoxanthine [RHEA:27646]
  2'-deoxyguanosine + phosphate = 2-deoxy-alpha-D-ribose 1-phosphate + guanine [RHEA:27738]
  2'-deoxyinosine + phosphate = 2-deoxy-alpha-D-ribose 1-phosphate + hypoxanthine [RHEA:27750]

Pathway: purine nucleoside salvage (purine metabolism) in Pongo abelii.
